MapMan bin: Protein modification > glycosylation > N-linked glycosylation > dolichol-phosphate-linked oligosaccharide precursor assembly
Species: Chenopodium quinoa
Database: MapMan bin assignment (MapMan store resource 546)
Identifier: 18.1.1.4
Parent bin: Protein modification > glycosylation > N-linked glycosylation
Child terms with annotated genes: Protein modification > glycosylation > N-linked glycosylation > dolichol-phosphate-linked oligosaccharide precursor assembly > UDP-N-acetylglucosamine-phosphate transferase (ALG7) (4); Protein modification > glycosylation > N-linked glycosylation > dolichol-phosphate-linked oligosaccharide precursor assembly > alpha-1,3-glucosyltransferase (ALG8) (2); Protein modification > glycosylation > N-linked glycosylation > dolichol-phosphate-linked oligosaccharide precursor assembly > alpha-1,2 glucosyltransferase (ALG10) (4); Protein modification > glycosylation > N-linked glycosylation > dolichol-phosphate-linked oligosaccharide precursor assembly > flippase (RFT1) (2); Protein modification > glycosylation > N-linked glycosylation > dolichol-phosphate-linked oligosaccharide precursor assembly > ALG13-ALG14 UDP-N-acetylglucosamine transferase heterodimer (5); Protein modification > glycosylation > N-linked glycosylation > dolichol-phosphate-linked oligosaccharide precursor assembly > beta-1,4-mannosyl-transferase (ALG1) (1); Protein modification > glycosylation > N-linked glycosylation > dolichol-phosphate-linked oligosaccharide precursor assembly > alpha-1,3/1,6-mannosyltransferase (ALG2) (2); Protein modification > glycosylation > N-linked glycosylation > dolichol-phosphate-linked oligosaccharide precursor assembly > alpha-1,2-mannosyltransferase (ALG11) (2); Protein modification > glycosylation > N-linked glycosylation > dolichol-phosphate-linked oligosaccharide precursor assembly > alpha-1,6 mannosyltransferase (ALG12) (2); Protein modification > glycosylation > N-linked glycosylation > dolichol-phosphate-linked oligosaccharide precursor assembly > alpha-1,3-mannosyltransferase (ALG3) (2); Protein modification > glycosylation > N-linked glycosylation > dolichol-phosphate-linked oligosaccharide precursor assembly > alpha-1,2-mannosyltransferase (ALG9) (2); Protein modification > glycosylation > N-linked glycosylation > dolichol-phosphate-linked oligosaccharide precursor assembly > alpha-1,3-glucosyltransferase (ALG6) (2)

Protein modification > glycosylation > N-linked glycosylation > dolichol-phosphate-linked oligosaccharide precursor assembly > UDP-N-acetylglucosamine-phosphate transferase (ALG7) (4):
- aur62004393-ra
- aur62022599-ra
- aur62024529-ra
- aur62026121-ra

Protein modification > glycosylation > N-linked glycosylation > dolichol-phosphate-linked oligosaccharide precursor assembly > alpha-1,3-glucosyltransferase (ALG8) (2):
- aur62023371-ra
- aur62013785-ra

Protein modification > glycosylation > N-linked glycosylation > dolichol-phosphate-linked oligosaccharide precursor assembly > alpha-1,2 glucosyltransferase (ALG10) (4):
aur62030297-ra, aur62018365-ra, aur62015928-ra, aur62040681-ra

Protein modification > glycosylation > N-linked glycosylation > dolichol-phosphate-linked oligosaccharide precursor assembly > flippase (RFT1) (2):
- aur62009833-ra
- aur62038145-ra

Protein modification > glycosylation > N-linked glycosylation > dolichol-phosphate-linked oligosaccharide precursor assembly > ALG13-ALG14 UDP-N-acetylglucosamine transferase heterodimer (5):
aur62000567-ra aur62000890-ra aur62005084-ra aur62006921-ra aur62012587-ra

Protein modification > glycosylation > N-linked glycosylation > dolichol-phosphate-linked oligosaccharide precursor assembly > beta-1,4-mannosyl-transferase (ALG1) (1):
aur62017618-ra

Protein modification > glycosylation > N-linked glycosylation > dolichol-phosphate-linked oligosaccharide precursor assembly > alpha-1,3/1,6-mannosyltransferase (ALG2) (2):
aur62019583-ra, aur62037553-ra

Protein modification > glycosylation > N-linked glycosylation > dolichol-phosphate-linked oligosaccharide precursor assembly > alpha-1,2-mannosyltransferase (ALG11) (2):
aur62012271-ra aur62022908-ra

Protein modification > glycosylation > N-linked glycosylation > dolichol-phosphate-linked oligosaccharide precursor assembly > alpha-1,6 mannosyltransferase (ALG12) (2):
- aur62013761-ra
- aur62023393-ra

Protein modification > glycosylation > N-linked glycosylation > dolichol-phosphate-linked oligosaccharide precursor assembly > alpha-1,3-mannosyltransferase (ALG3) (2):
- aur62023205-ra
- aur62023251-ra

Protein modification > glycosylation > N-linked glycosylation > dolichol-phosphate-linked oligosaccharide precursor assembly > alpha-1,2-mannosyltransferase (ALG9) (2):
- aur62019570-ra
- aur62043187-ra

Protein modification > glycosylation > N-linked glycosylation > dolichol-phosphate-linked oligosaccharide precursor assembly > alpha-1,3-glucosyltransferase (ALG6) (2):
- aur62008983-ra
- aur62023320-ra
